MapMan bin: Chromatin organisation > nucleosome remodeling > SWR1 chromatin remodeling complex > ATPase component PIE1
Species: Medicago truncatula
Database: MapMan bin assignment (PLAZA 5.0)
Identifier: 12.4.4.1
Parent bin: Chromatin organisation > nucleosome remodeling > SWR1 chromatin remodeling complex

Genes assigned to this bin (1):
- Medtr1g053955
